Pathway: Streptomycin biosynthesis - Pasteurellaceae bacterium NI1060
KEGG pathway pban00521
Organism: Pasteurellaceae bacterium NI1060 (Prokaryotes > Bacteria > other Gammaproteobacteria > unclassified Pasteurellaceae)
Genes are placed on KEGG's reference pathway by orthology. The organism may not use every step.
Only part of this genome's gene assignments is listed here.
Class: Metabolism > Biosynthesis of other secondary metabolites

## Reactions
dTDP-glucose => dTDP-4-oxo-6-deoxy-D-glucose. dTDP-glucose <=> dTDP-4-oxo-6-deoxy-D-glucose + H2O (R06513, EC 4.2.1.46). Catalysed by dTDP-glucose 4,6-dehydratase: AC062_1746.
1D-myo-Inositol 3-phosphate => myo-Inositol. 1D-myo-Inositol 3-phosphate + H2O <=> myo-Inositol + Orthophosphate (R01187, EC 3.1.3.25). Catalysed by myo-inositol-1(or 4)-monophosphatase: AC062_0161.
myo-Inositol => 2,4,6/3,5-Pentahydroxycyclohexanone. myo-Inositol + NAD+ <=> 2,4,6/3,5-Pentahydroxycyclohexanone + NADH + H+ (R01183, EC 1.1.1.18). Catalysed by myo-inositol 2-dehydrogenase / D-chiro-inositol 1-dehydrogenase: AC062_1442.
